# Solute transport > carrier-mediated transport > CDF superfamily > CDF family > metal cation transporter

Organism: Calamus simplicifolius
Source: MapMan bin assignment (PLAZA 5.0)

Genes assigned to this bin (2):
- CALSI_Maker00050025
- CALSI_Maker00050061

Identifier: 24.2.9.2.4
Parent bin: Solute transport > carrier-mediated transport > CDF superfamily > CDF family
